# Photosynthesis > calvin cycle > ribulose-1,5-bisphosphat carboxylase/oxygenase (RuBisCo) activity > RuBisCo assembly > CPN60 chaperonin heterodimer

Organism: Marchantia polymorpha
Source: MapMan bin assignment (MapMan store resource 538)

Photosynthesis > calvin cycle > ribulose-1,5-bisphosphat carboxylase/oxygenase (RuBisCo) activity > RuBisCo assembly > CPN60 chaperonin heterodimer > subunit alpha (1):
- mapoly0058s0025

Photosynthesis > calvin cycle > ribulose-1,5-bisphosphat carboxylase/oxygenase (RuBisCo) activity > RuBisCo assembly > CPN60 chaperonin heterodimer > subunit beta (1):
mapoly0001s0499

Identifier: 1.2.1.2.1
Parent bin: Photosynthesis > calvin cycle > ribulose-1,5-bisphosphat carboxylase/oxygenase (RuBisCo) activity > RuBisCo assembly
Child terms with annotated genes: Photosynthesis > calvin cycle > ribulose-1,5-bisphosphat carboxylase/oxygenase (RuBisCo) activity > RuBisCo assembly > CPN60 chaperonin heterodimer > subunit alpha (1); Photosynthesis > calvin cycle > ribulose-1,5-bisphosphat carboxylase/oxygenase (RuBisCo) activity > RuBisCo assembly > CPN60 chaperonin heterodimer > subunit beta (1)
